Thiamine biosynthesis in Sedimentisphaera salicampi ST-PulAB-D4

Genome GCF_002117005.1 (Planctomycetota); 6 of 11 orthologous groups present.

- ThiC, 4-amino-2-methyl-5-hydroxymethylpyrimidine (HMP) synthase ThiC (COG0422; EC 4.1.99.17): STSP1_RS11315 (WP_085756433.1, 431 aa)
- ThiS, Sulfur carrier protein ThiS (COG2104): STSP1_RS05945 (WP_085755473.1, 69 aa)
- ThiE, Thiamine monophosphate synthase (COG0352; EC 2.5.1.3): STSP1_RS07775 (WP_085755815.1, 345 aa)
- ThiG, Thiazole synthase ThiGH, ThiG subunit (COG2022; EC 2.8.1.10): STSP1_RS05950 (WP_085755474.1, 257 aa)
- ThiH, 2-iminoacetate synthase ThiH (COG1060; EC 4.1.99.19): STSP1_RS00040 (WP_085754382.1, 497 aa), STSP1_RS05955 (WP_085755475.1, 378 aa)
- ThiL, Thiamine monophosphate kinase (COG0611; EC 2.7.4.16): STSP1_RS11300 (WP_161491721.1, 320 aa)
Not found in this genome: ThiD (COG0351), ThiI (COG0301), ThiM (COG2145), ThiN (COG1564), ThiR (COG1992)
